# Protein export - Amycolatopsis mediterranei S699
KEGG pathway amm03060
Organism: Amycolatopsis mediterranei S699 (Prokaryotes > Bacteria > Actinomycetota > Amycolatopsis)
Derived from the reference map by orthology, which does not show that the pathway is active here.
Class: Genetic Information Processing > Folding, sorting and degradation

The protein export is the active transport of proteins from the cytoplasm to the exterior of the cell, or to the periplasmic compartment in Gram-negative bacteria. The sec dependent pathway is the general protein export system that transports newly synthesized proteins into or across the cell membrane. The translocation channel is formed from a conserved trimeric membrane protein complex, called the Sec61/SecY complex. The twin-arginine translocation (Tat) pathway is another protein transport system that transports folded proteins in bacteria, archaea, and chloroplasts. Many Tat systems comprise three functionally different membrane proteins, TatA, TatB, and TatC, but TatA and TatE seem to have overlapping functions, with TatA having by far the more important role.

Genes
- secY (AMES_0697): preprotein translocase SecY subunit [K03076]
- secE (AMES_0591): preprotein translocase SecE subunit [K03073]
- secG (AMES_2773): preprotein translocase SecG subunit [K03075]
- secD (AMES_5234): preprotein translocase SecD subunit [K03072]
- secF (AMES_5233): preprotein translocase SecF subunit [K03074]
- yajC (AMES_5235): preprotein translocase YajC subunit [K03210]
- yidC (AMES_7551): preprotein translocase YidC subunit [K03217]
- yidC (AMES_9225): preprotein translocase YidC subunit [K03217]
- secA (AMES_1209): preprotein translocase SecA subunit [K03070; EC 7.4.2.8]
- secA (AMES_7869): preprotein translocase SecA subunit [K03070; EC 7.4.2.8]
- ffh (AMES_1938): signal recognition particle, subunit SRP54 [K03106; EC 3.6.5.4]
- ftsY (AMES_1893): cell division protein FtsY [K03110]
- arsA (AMES_2422): arsenite-transporting ATPase [K01551; EC 7.3.2.7, 7.3.-.-]
- tatA (AMES_4823): sec-independent protein translocase protein TatA [K03116]
- tatB (AMES_1065): sec-independent protein translocase protein TatB [K03117]
- tatC (AMES_4822): sec-independent protein translocase protein TatC [K03118]
- lepB (AMES_3892): signal peptidase I [K03100; EC 3.4.21.89]
- lepB (AMES_5448): signal peptidase I [K03100; EC 3.4.21.89]
- lepB (AMES_1948): signal peptidase I [K03100; EC 3.4.21.89]
- lepB (AMES_8020): signal peptidase I [K03100; EC 3.4.21.89]
- lspA (AMES_2938): signal peptidase II [K03101; EC 3.4.23.36]
